MapMan bin: RNA processing > organelle machinery > pre-mRNA splicing > plastidial RNA splicing > group-II intron splicing > RNA helicase (ISE2)
Species: Allium sativum
Database: MapMan bin assignment (PLAZA 5.0)
Identifier: 16.11.4.1.1.3
Parent bin: RNA processing > organelle machinery > pre-mRNA splicing > plastidial RNA splicing > group-II intron splicing

Genes assigned to this bin (1):
- Asa2G06616
